A KEGG organism pathway
Organism: Roseimaritima ulvae (Prokaryotes > Bacteria > Planctomycetota > Roseimaritima)
Projected from a reference pathway through KEGG orthologs, so not all of it need apply to this organism.

[Reactions]
* 3-Cyano-L-alanine => gamma-Glutamyl-beta-cyanoalanine. 3-Cyano-L-alanine + L-Glutamate <=> gamma-Glutamyl-beta-cyanoalanine + H2O (R03970, EC 2.3.2.2). Catalysed by gamma-glutamyltranspeptidase / glutathione hydrolase: ggt (UC8_09660).
* 3-Aminopropiononitrile => gamma-Glutamyl-beta-aminopropiononitrile. 3-Aminopropiononitrile + L-Glutamate <=> gamma-Glutamyl-beta-aminopropiononitrile + H2O (R03971, EC 2.3.2.2). Catalysed by gamma-glutamyltranspeptidase / glutathione hydrolase: ggt.
* Glycine <=> L-Serine. 5,10-Methylenetetrahydrofolate + Glycine + H2O <=> Tetrahydrofolate + L-Serine (R00945, EC 2.1.2.1). Catalysed by glycine hydroxymethyltransferase: glyA (UC8_04300).

The pathway described above: Cyanoamino acid metabolism - Roseimaritima ulvae
KEGG pathway rul00460
Class: Metabolism > Metabolism of other amino acids
